Glycerophospholipid metabolism in Holdemanella biformis DSM 3989

Class: Membrane lipid metabolism. Proteins placed by automatic annotation (unreviewed entries).

Member: glycerol-3-phosphate dehydrogenase [NAD(P)(+)] (EC 1.1.1.94); glycerol-3-phosphate dehydrogenase (NAD(+)) (EC 1.1.1.8). Genes: gpsA (EUBIFOR_01315, B7CAU4)
  sn-glycerol 3-phosphate + NAD(+) = dihydroxyacetone phosphate + NADH + H(+) [RHEA:11092]
  sn-glycerol 3-phosphate + NADP(+) = dihydroxyacetone phosphate + NADPH + H(+) [RHEA:11096]
